A KEGG organism pathway
Organism: Anser brachyrhynchus (Pink-footed goose)
Genes are placed on KEGG's reference pathway by orthology. The organism may not use every step.
Only part of this genome's gene assignments is listed here.

[Genes]
  MAN2C1 (308201026): alpha-mannosidase [K01191; EC 3.2.1.24]
  FUCA1 (308182406): alpha-L-fucosidase [K01206; EC 3.2.1.51]
  FUCA2 (308191543): alpha-L-fucosidase [K01206; EC 3.2.1.51]
  ENGASE (308179999): mannosyl-glycoprotein endo-beta-N-acetylglucosaminidase [K01227; EC 3.2.1.96]
  GLB1 (308189718): beta-galactosidase [K12309; EC 3.2.1.23]
  NEU3 (308194364): sialidase-2/3/4 [K12357; EC 3.2.1.18]
  NEU4 (308200018): sialidase-2/3/4 [K12357; EC 3.2.1.18]
  NEU2 (308200042): sialidase-2/3/4 [K12357; EC 3.2.1.18]
  LOC308178350 (308178350): hexosaminidase [K14459; EC 3.2.1.52]
  HEXD (308179882): hexosaminidase [K14459; EC 3.2.1.52]
  GBA2 (308185064): non-lysosomal glucosylceramidase [K17108; EC 3.2.1.45]

Name of this pathway: Other glycan degradation - Anser brachyrhynchus (Pink-footed goose)
KEGG pathway abrc00511
Class: Metabolism > Glycan biosynthesis and metabolism
